One subsystem of EMBL GEMs Anaerotruncus rubiinfantis MT15, a genome-scale metabolic model of Anaerotruncus rubiinfantis MT15: 9 reactions and 15 genes.
The model file names no subsystems; reactions are grouped by the subsystem or pathway that their identifiers have in BiGG, VMH, KEGG or MetaCyc, so a group may be only a fragment of its pathway.

1. 6-phosphogluconate dehydratase, EC 4.2.1.12
   6-Phospho-D-gluconate → 2-Dehydro-3-deoxy-D-gluconate 6-phosphate + H2O  (cytosol)
   Genes: BN4275_RS04100

2. 2-dehydro-3-deoxy-phosphogluconate aldolase, EC 4.1.2.55
   2-Dehydro-3-deoxy-D-gluconate 6-phosphate → Glyceraldehyde 3-phosphate + Pyruvate  (cytosol)
   Genes: BN4275_RS08895 or BN4275_RS10040

3. Transketolase, EC 2.2.1.1
   Alpha-D-Ribose 5-phosphate + D-Xylulose 5-phosphate ⇌ Glyceraldehyde 3-phosphate + Sedoheptulose 7-phosphate  (cytosol)
   Genes: (BN4275_RS06970 and BN4275_RS06975) or (BN4275_RS12770 and WP_079988055.1)

4. Transketolase, EC 2.2.1.1
   D-Erythrose 4-phosphate + D-Xylulose 5-phosphate ⇌ D-Fructose 6-phosphate + Glyceraldehyde 3-phosphate  (cytosol)
   Genes: (BN4275_RS06970 and BN4275_RS06975) or (BN4275_RS12770 and WP_079988055.1)

5. Phosphofructokinase (s7p), EC 2.7.1.11
   ATP + Sedoheptulose 7-phosphate → ADP + H+ + Sedoheptulose 1,7-bisphosphate  (cytosol)
   Genes: BN4275_RS12860 or pfkA

6. Sedoheptulose 1,7-bisphosphate D-glyceraldehyde-3-phosphate-lyase, EC 4.1.2.13
   Sedoheptulose 1,7-bisphosphate ⇌ Dihydroxyacetone phosphate + D-Erythrose 4-phosphate  (cytosol)
   Genes: BN4275_RS08565

7. Glucose 6 phosphate isomerase, EC 5.3.1.9
   D-Glucose 6-phosphate ⇌ Beta D glucose 6 phosphate  (cytosol)
   Genes: BN4275_RS01665

8. Ribose-5-phosphate isomerase, EC 5.3.1.6
   Alpha-D-Ribose 5-phosphate ⇌ D-Ribulose 5-phosphate  (cytosol)
   Genes: rpiB or rpiB

9. Ribulose 5-phosphate 3-epimerase, EC 5.1.3.1
   D-Ribulose 5-phosphate ⇌ D-Xylulose 5-phosphate  (cytosol)
   Genes: BN4275_RS03225 or rpe or WP_079988049.1

Subsystem: Pentose phosphate pathway